Pathway: Polyketide sugar unit biosynthesis - Paraburkholderia aromaticivorans
KEGG pathway parb00523
Organism: Paraburkholderia aromaticivorans (Prokaryotes > Bacteria > Betaproteobacteria > Paraburkholderia)
Derived from the reference map by orthology, which does not show that the pathway is active here.
Class: Metabolism > Metabolism of terpenoids and polyketides

dTDP-L-Rha biosynthesis, Glc-1P => dTDP-L-Rha (module M00793, complete in this genome):
(1) D-Glucose 1-phosphate => dTDP-glucose. dTTP + D-Glucose 1-phosphate <=> Diphosphate + dTDP-glucose (R02328, EC 2.7.7.24). Catalysed by glucose-1-phosphate thymidylyltransferase: rfbA (CJU94_01700), rfbA (CJU94_01845).
(2) dTDP-glucose => dTDP-4-oxo-6-deoxy-D-glucose. dTDP-glucose <=> dTDP-4-oxo-6-deoxy-D-glucose + H2O (R06513, EC 4.2.1.46). Catalysed by dTDP-glucose 4,6-dehydratase: rfbB (CJU94_01705), rfbB (CJU94_01850).
(3) dTDP-4-oxo-6-deoxy-D-glucose <=> dTDP-4-dehydro-beta-L-rhamnose (R06514, EC 5.1.3.13). Catalysed by dTDP-4-dehydrorhamnose 3,5-epimerase: rfbC (CJU94_17755), rfbC (CJU94_01840).
(4) dTDP-4-dehydro-beta-L-rhamnose => dTDP-L-rhamnose. dTDP-L-rhamnose + NADP+ <=> dTDP-4-dehydro-beta-L-rhamnose + NADPH + H+ (R02777, EC 1.1.1.133). Catalysed by dTDP-4-dehydrorhamnose reductase: rfbD (CJU94_01835), CJU94_18290.

Further reactions:
  dTDP-6-deoxy-beta-L-talose <=> dTDP-L-rhamnose (R10279, EC 5.1.3.25). Catalysed by dTDP-L-rhamnose 4-epimerase: CJU94_01680, CJU94_01820.

Compounds on the reference map, across all species:
D-Glucose 1-phosphate; dTDP-4-dehydro-beta-L-rhamnose; dTDP-glucose; dTDP-6-deoxy-beta-L-talose; dTDP-L-rhamnose; dTDP-4-amino-4,6-dideoxy-D-glucose; dTDP-D-glucuronate; dTDP-3,4-dioxo-2,6-dideoxy-D-glucose; dTDP-D-fucose; dTDP-4-dimethylamino-4,6-dideoxy-5-C-methyl-D-allose; dTDP-4-oxo-5-C-methyl-L-rhamnose; dTDP-4-amino-4,6-dideoxy-5-C-methyl-D-allose; dTDP-4-oxo-6-deoxy-D-glucose; dTDP-3-oxo-6-deoxy-D-glucose; dTDP-3-oxo-4,6-dideoxy-D-glucose; dTDP-3-amino-3,4,6-trideoxy-D-glucose; dTDP-D-desosamine; dTDP-6-deoxy-D-allose; dTDP-3-methyl-4-oxo-2,6-dideoxy-L-allose; dTDP-L-mycarose; Maltol; dTDP-L-megosamine; dTDP-L-olivose; dTDP-L-oleandrose; dTDP-4-oxo-2,6-dideoxy-D-glucose; dTDP-3-amino-3,6-dideoxy-D-glucose; dTDP-4-oxo-6-deoxy-D-allose; dTDP-4-oxo-2,6-dideoxy-L-mannose; dTDP-4-oxo-2,6-dideoxy-D-allose; dTDP-D-mycaminose; dTDP-3-amino-2,3,6-trideoxy-4-keto-D-glucose; dTDP-5-dimethyl-L-lyxose; dTDP-3-oxo-2,6-dideoxy-D-glucose; dTDP-2,6-dideoxy-D-kanosamine; dTDP-D-angolosamine; dTDP-4-oxo-2,3,6-trideoxy-D-glucose; dTDP-4-amino-2,3,4,6-tetradeoxy-D-glucose; dTDP-D-forosamine; dTDP-3-methyl-4-oxo-2,6-dideoxy-D-glucose; dTDP-3-amino-3,6-dideoxy-alpha-D-galactopyranose; dTDP-3-dimethylamino-3,6-dideoxy-alpha-D-galactopyranose; dTDP-3-dehydro-6-deoxy-alpha-D-galactopyranose; dTDP-3-acetamido-3,6-dideoxy-alpha-D-galactopyranose; dTDP-alpha-D-fucofuranose; dTDP-3-O-methyl-4-oxo-2,6-dideoxy-L-mannose; dTDP-3-N,N-dimethylamino-2,3,6-trideoxy-4-keto-D-glucose; dTDP-3-N,N-dimethylamino-4-oxo-2,3,6-trideoxy-L-allose; dTDP-4-hydroxyamino-4,6-dideoxy-alpha-D-glucose; dTDP-4-deoxy-4-thio-alpha-D-digitoxose; dTDP-3-O-methyl-beta-L-rhamnose; dTDP-4-oxo-alpha-D-xylose; dTDP-4-oxo-2-deoxy-alpha-D-pentos-2-ene; dTDP-4-oxo-2-deoxy-beta-L-xylose; dTDP-4-amino-2,4-dideoxy-beta-L-xylose; dTDP-4-methylamino-2,4-dideoxy-beta-L-xylose; dTDP-4-ethylamino-3-O-methyl-2,4-dideoxy-L-threo-pentopyranose; dTDP-3-methyl-4-oxo-alpha-D-ribopyranose; dTDP-madurosamine

Modules complete in this genome:
  dTDP-L-Rha biosynthesis, Glc-1P => dTDP-L-Rha (M00793)

Related pathways:
  Novobiocin biosynthesis; Amino sugar and nucleotide sugar metabolism; Streptomycin biosynthesis; Biosynthesis of enediyne antibiotics
